Selenocysteinyl-tRNA(Sec) biosynthesis in Micromonospora violae

Class: Aminoacyl-tRNA biosynthesis. Proteins placed by automatic annotation (unreviewed entries).

Sub-pathway: selenocysteinyl-tRNA(Sec) from L-seryl-tRNA(Sec) (bacterial route)
Step 1 of 1: L-seryl-tRNA(Sec) selenium transferase (EC 2.9.1.1). Genes: selA (EV382_1724, A0A4Q7UE35)
  L-seryl-tRNA(Sec) + selenophosphate + H(+) = L-selenocysteinyl-tRNA(Sec) + phosphate [RHEA:22728]
